Regulon: Pavir.J523100 targets
Species: Panicum virgatum
Database: PlantRegMap
Method: promoter motif matches that lie in conserved elements or pass the FunTFBS conservation filter

Targets with a functional binding site (FunTFBS) (101):
Pavir.2KG305500 Pavir.1NG554500 Pavir.9KG127900 Pavir.2NG126000 Pavir.6NG045700 Pavir.6NG027400 Pavir.5NG643200 Pavir.J287300 Pavir.5NG529900 Pavir.1NG111000 Pavir.4KG206700 Pavir.1NG054800 Pavir.2KG422400 Pavir.6NG053200 Pavir.6KG101900 Pavir.5KG711500 Pavir.1NG004400 Pavir.8KG035700 Pavir.3NG185900 Pavir.9NG618800 Pavir.7NG309200 Pavir.3KG445300 Pavir.2KG109800 Pavir.5KG485700 Pavir.3KG018700
Pavir.4NG025400 Pavir.5KG718100 Pavir.5NG594000 Pavir.3KG308800 Pavir.9NG266800 Pavir.6NG300500 Pavir.2KG263300 Pavir.1KG435000 Pavir.2KG546500 Pavir.4KG190800 Pavir.2KG418500 Pavir.7NG351100 Pavir.6KG010000 Pavir.2NG023700 Pavir.2KG229800 Pavir.1KG526800 Pavir.J500800 Pavir.2NG620400 Pavir.2KG108900 Pavir.9NG296800 Pavir.1NG259300 Pavir.4KG334900 Pavir.2NG620300 Pavir.1NG111100 Pavir.5KG254500
Pavir.1NG168300 Pavir.3KG368400 Pavir.9KG618300 Pavir.1NG554400 Pavir.9NG286700 Pavir.5NG098100 Pavir.1KG127300 Pavir.5KG437200 Pavir.6KG224700 Pavir.6NG257700 Pavir.8NG071800 Pavir.5KG673600 Pavir.3KG348300 Pavir.9NG686300 Pavir.7NG390000 Pavir.1NG054900 Pavir.4NG190600 Pavir.8KG104400 Pavir.5KG484200 Pavir.2NG286700 Pavir.7NG295500 Pavir.1KG041600 Pavir.8KG065200 Pavir.9NG848800 Pavir.3KG078700
Pavir.9NG824400 Pavir.2NG061100 Pavir.3NG008000 Pavir.8KG330400 Pavir.4NG275800 Pavir.4KG300600 Pavir.1NG392000 Pavir.3KG348200 Pavir.8NG260600 Pavir.4KG272700 Pavir.J599500 Pavir.3KG461700 Pavir.2KG086900 Pavir.7KG099100 Pavir.3KG446900 Pavir.5KG775200 Pavir.9KG125000 Pavir.5KG725700 Pavir.1NG536200 Pavir.4KG151700 Pavir.5KG295300 Pavir.6KG357600 Pavir.3NG044100 Pavir.9NG266700 Pavir.4KG317800
Pavir.6KG345400

Targets with a motif in a conserved element (317):
Pavir.1KG047100, Pavir.1KG080800, Pavir.1KG303700, Pavir.1KG313100, Pavir.1KG323300, Pavir.1KG332500, Pavir.1KG440300, Pavir.1KG441600, Pavir.1KG451400, Pavir.1KG457800, Pavir.1KG500400, Pavir.1KG504100, Pavir.1KG507700, Pavir.1KG510400, Pavir.1KG540100, Pavir.1KG556400, Pavir.1NG023600, Pavir.1NG023700, Pavir.1NG038100, Pavir.1NG053600, Pavir.1NG073400, Pavir.1NG088700, Pavir.1NG245300, Pavir.1NG252400, Pavir.1NG259200,
Pavir.1NG260300, Pavir.1NG308800, Pavir.1NG313600, Pavir.1NG372900, Pavir.1NG374700, Pavir.1NG388500, Pavir.1NG390600, Pavir.1NG433700, Pavir.1NG455000, Pavir.1NG478300, Pavir.1NG513800, Pavir.2KG034800, Pavir.2KG051100, Pavir.2KG094000, Pavir.2KG099400, Pavir.2KG225400, Pavir.2KG234800, Pavir.2KG297200, Pavir.2KG356200, Pavir.2KG379300, Pavir.2KG407900, Pavir.2KG499800, Pavir.2KG500000, Pavir.2KG506700, Pavir.2KG530200,
Pavir.2KG575900, Pavir.2NG140200, Pavir.2NG157900, Pavir.2NG159600, Pavir.2NG159700, Pavir.2NG181900, Pavir.2NG214400, Pavir.2NG286400, Pavir.2NG289600, Pavir.2NG308300, Pavir.2NG321900, Pavir.2NG363300, Pavir.2NG405900, Pavir.2NG419800, Pavir.2NG448600, Pavir.2NG488600, Pavir.2NG532800, Pavir.2NG555700, Pavir.2NG583000, Pavir.2NG583700, Pavir.2NG621100, Pavir.2NG633700, Pavir.2NG633800, Pavir.2NG648000, Pavir.2NG650600,
Pavir.3KG034800, Pavir.3KG156500, Pavir.3KG181600, Pavir.3KG206700, Pavir.3KG262000, Pavir.3KG289400, Pavir.3KG310900, Pavir.3KG311300, Pavir.3KG330400, Pavir.3KG330500, Pavir.3KG362200, Pavir.3KG418400, Pavir.3KG452300, Pavir.3KG461600, Pavir.3KG547900, Pavir.3NG021100, Pavir.3NG030300, Pavir.3NG048100, Pavir.3NG154200, Pavir.3NG190900, Pavir.3NG223300, Pavir.3NG233000, Pavir.3NG237000, Pavir.3NG277800, Pavir.3NG282800,
Pavir.4KG095800, Pavir.4KG116900, Pavir.4KG138600, Pavir.4KG171900, Pavir.4KG323800, Pavir.4KG331400, Pavir.4KG333200, Pavir.4KG333300, Pavir.4NG016600, Pavir.4NG068600, Pavir.4NG094700, Pavir.4NG168400, Pavir.4NG179000, Pavir.4NG221700, Pavir.4NG229800, Pavir.4NG236200, Pavir.4NG338300, Pavir.4NG342500, Pavir.5KG009100, Pavir.5KG010700, Pavir.5KG038900, Pavir.5KG044700, Pavir.5KG058600, Pavir.5KG086100, Pavir.5KG116000,
Pavir.5KG182100, Pavir.5KG185900, Pavir.5KG220100, Pavir.5KG268800, Pavir.5KG312000, Pavir.5KG337800, Pavir.5KG471600, Pavir.5KG501300, Pavir.5KG537600, Pavir.5KG563200, Pavir.5KG571500, Pavir.5KG616300, Pavir.5KG617900, Pavir.5KG619900, Pavir.5KG623100, Pavir.5KG626100, Pavir.5KG675500, Pavir.5KG679500, Pavir.5KG680600, Pavir.5NG034400, Pavir.5NG044900, Pavir.5NG124700, Pavir.5NG132800, Pavir.5NG184600, Pavir.5NG200400,
Pavir.5NG200500, Pavir.5NG272500, Pavir.5NG286500, Pavir.5NG296800, Pavir.5NG311700, Pavir.5NG320700, Pavir.5NG331500, Pavir.5NG331600, Pavir.5NG378200, Pavir.5NG411100, Pavir.5NG419600, Pavir.5NG459700, Pavir.5NG467500, Pavir.5NG474900, Pavir.5NG494200, Pavir.5NG502400, Pavir.5NG528000, Pavir.5NG531000, Pavir.5NG574400, Pavir.5NG581000, Pavir.5NG583900, Pavir.5NG587900, Pavir.5NG597200, Pavir.5NG640200, Pavir.6KG110500,
Pavir.6KG136600, Pavir.6KG154400, Pavir.6KG165500, Pavir.6KG171200, Pavir.6KG205300, Pavir.6KG239700, Pavir.6KG250500, Pavir.6KG314100, Pavir.6KG404000, Pavir.6KG405100, Pavir.6NG020300, Pavir.6NG057800, Pavir.6NG125900, Pavir.6NG248600, Pavir.6NG268600, Pavir.6NG314000, Pavir.6NG357500, Pavir.7KG064800, Pavir.7KG068800, Pavir.7KG085400, Pavir.7KG145200, Pavir.7KG204500, Pavir.7KG220000, Pavir.7KG261500, Pavir.7KG279400,
Pavir.7KG286700, Pavir.7KG304400, Pavir.7KG305000, Pavir.7KG315200, Pavir.7KG315700, Pavir.7KG366300, Pavir.7KG371800, Pavir.7KG417500, Pavir.7NG048500, Pavir.7NG210000, Pavir.7NG234600, Pavir.7NG266800, Pavir.7NG280100, Pavir.7NG281000, Pavir.7NG307900, Pavir.7NG334100, Pavir.7NG360100, Pavir.7NG376500, Pavir.7NG396600, Pavir.8KG070100, Pavir.8KG147500, Pavir.8KG208300, Pavir.8KG208400, Pavir.8KG256400, Pavir.8KG300200,
Pavir.8KG302300, Pavir.8KG313100, Pavir.8NG037900, Pavir.8NG103800, Pavir.8NG110000, Pavir.8NG171900, Pavir.8NG181000, Pavir.8NG193500, Pavir.8NG258200, Pavir.8NG268300, Pavir.8NG271700, Pavir.8NG315100, Pavir.9KG027300, Pavir.9KG027500, Pavir.9KG069400, Pavir.9KG088900, Pavir.9KG093700, Pavir.9KG097500, Pavir.9KG105100, Pavir.9KG213200, Pavir.9KG215900, Pavir.9KG266100, Pavir.9KG311500, Pavir.9KG313300, Pavir.9KG418500,
Pavir.9KG423000, Pavir.9KG450900, Pavir.9KG457800, Pavir.9KG464300, Pavir.9KG498800, Pavir.9KG513700, Pavir.9KG517400, Pavir.9KG570600, Pavir.9KG572100, Pavir.9KG600600, Pavir.9KG607600, Pavir.9KG617800, Pavir.9KG620200, Pavir.9KG652200, Pavir.9KG652300, Pavir.9NG025100, Pavir.9NG030700, Pavir.9NG030800, Pavir.9NG033500, Pavir.9NG033600, Pavir.9NG047000, Pavir.9NG047900, Pavir.9NG049400, Pavir.9NG051900, Pavir.9NG054900,
Pavir.9NG055300, Pavir.9NG055600, Pavir.9NG057000, Pavir.9NG068600, Pavir.9NG089200, Pavir.9NG089300, Pavir.9NG104500, Pavir.9NG104600, Pavir.9NG127700, Pavir.9NG168100, Pavir.9NG169200, Pavir.9NG180700, Pavir.9NG198300, Pavir.9NG211000, Pavir.9NG212900, Pavir.9NG217600, Pavir.9NG228800, Pavir.9NG240300, Pavir.9NG346400, Pavir.9NG350300, Pavir.9NG392200, Pavir.9NG445800, Pavir.9NG507100, Pavir.9NG514900, Pavir.9NG601400,
Pavir.9NG604100, Pavir.9NG610100, Pavir.9NG638100, Pavir.9NG640200, Pavir.9NG671600, Pavir.9NG671700, Pavir.9NG730400, Pavir.9NG771300, Pavir.9NG779000, Pavir.9NG834300, Pavir.J286100, Pavir.J341700, Pavir.J406900, Pavir.J438900, Pavir.J538700, Pavir.J539600, Pavir.J609000
